# Phytohormone action > signalling peptides > NCRP (non-cysteine-rich-peptide) category > IMA/FEP-peptide activity

Organism: Oropetium thomaeum
Source: MapMan bin assignment (PLAZA 5.0)

Phytohormone action > signalling peptides > NCRP (non-cysteine-rich-peptide) category > IMA/FEP-peptide activity > IMA/FEP precursor polypeptide (1):
Ot_Chr3_g11782

Identifier: 11.10.1.11
Parent bin: Phytohormone action > signalling peptides > NCRP (non-cysteine-rich-peptide) category
Child terms with annotated genes: Phytohormone action > signalling peptides > NCRP (non-cysteine-rich-peptide) category > IMA/FEP-peptide activity > IMA/FEP precursor polypeptide (1)
